S phase

Organism: Cannabis sativa
Source: Plant Reactome R-CSC-9675781; GO: mitotic S phase (GO:0000084)

Inferred computationally, by protein orthology, from the curated rice pathway; names of forms and residue numbers follow that pathway's proteins.

Part of: Mitosis
Contains the pathways:
- Synthesis of DNA

Genes (sub-pathways included) (26): FEN1, LOC115697802, LOC115698577, LOC115698878, LOC115713037, LOC115715154, LOC115719043, LOC115719066, LOC115719674, LOC115722943, LOC115725654, LOC133031833, MCM7, evm.TU.01.1289, evm.TU.01.413, evm.TU.02.2427, evm.TU.02.3121, evm.TU.02.465, evm.TU.04.2223, evm.TU.04.2241, evm.TU.04.358, evm.TU.05.1800, evm.TU.07.1273, evm.TU.09.1541, evm.TU.09.1672, novel_gene_1857_5bd9a17a